AMP biosynthesis via salvage pathway in Companilactobacillus allii

Class: Purine metabolism. Proteins placed by automatic annotation (unreviewed entries).

Sub-pathway: AMP from ADP
Step 1 of 1: adenylate kinase (EC 2.7.4.3). Genes: adk (BTM29_00750, A0A1P8PZW0)
  AMP + ATP = 2 ADP [RHEA:12973]

Sub-pathway: AMP from adenine
Step 1 of 1: adenine phosphoribosyltransferase (EC 2.4.2.7). Genes: apt (BTM29_09015, A0A1P8Q4A3)
  AMP + diphosphate = 5-phospho-alpha-D-ribose 1-diphosphate + adenine [RHEA:16609]
